One subsystem of Gut microbiome atlas model msp_0764, a genome-scale metabolic model of unclassified Alistipes (metagenomic species pangenome msp_0764): 9 reactions.
The model file names no subsystems; reactions are grouped by the subsystem or pathway that their identifiers have in BiGG, VMH, KEGG or MetaCyc, so a group may be only a fragment of its pathway.

- 3 H2O + GTP => PPi + Formate + H+ + 2,5-Diamino-6-(5'-phosphoribosylamino)-4-pyrimidineone in the cytosol. GTP 7,8-8,9-dihydrolase (pyrophosphate-forming) (EC 3.5.4.25), no gene assigned.
- NADPH + H+ + 5-Amino-6--5-phosphoribosylaminouracil => NADP + 5-Amino-6--5-phosphoribitylaminouracil in the cytosol. 5-amino-6-(5-phosphoribitylamino)uracil:NADP+ 1'-oxidoreductase (EC 1.1.1.193), no gene assigned.
- H2O + 5-Amino-6--5-phosphoribitylaminouracil => Phosphate + H+ + 4--1-D-Ribitylamino-5-aminouracil in the cytosol. pyrimidine phosphatase (EC 3.1.3.-), no gene assigned.
- 4--1-D-Ribitylamino-5-aminouracil + 3-4-dihydroxy-2-butanone4-phosphate <=> 2 H2O + Phosphate + H+ + 6-7-Dimethyl-8--1-D-ribityllumazine in the cytosol. 6,7-Dimethyl-8-(1-D-ribityl)lumazine:6,7-dimethyl-8-(1-D-ribityl) (EC 2.5.1.9), no gene assigned.
- 2 6-7-Dimethyl-8--1-D-ribityllumazine => Riboflavin + 4--1-D-Ribitylamino-5-aminouracil in the cytosol. 6,7-Dimethyl-8-(1-D-ribityl)lumazine:6,7-dimethyl-8-(1-D-ribityl) (EC 2.5.1.9), no gene assigned.
- ATP + Riboflavin => ADP + FMN in the cytosol. ATP:riboflavin 5'-phosphotransferase (EC 2.7.1.26), no gene assigned.
- AMP + FMN => H2O + FAD in the cytosol. FAD nucleotidohydrolase (EC 3.6.1.9, 3.6.1.18), no gene assigned.
- ATP + FMN => PPi + FAD in the cytosol. ATP:FMN adenylyltransferase (EC 2.7.7.2), no gene assigned.
- D-Ribulose5-phosphate => Formate + H+ + 3-4-dihydroxy-2-butanone4-phosphate in the cytosol. 3,4-Dihydroxy-2-butanone 4-phosphate synthase (EC 4.1.99.12), no gene assigned.

Subsystem: Riboflavin metabolism